Organism: Marchantia polymorpha
Source: MapMan bin assignment (MapMan store resource 538)

Genes assigned to this bin (1):
- mapoly0026s0039

MapMan bin: RNA biosynthesis > transcriptional regulation > bZIP  transcription factor superfamily > TGA transcription factor activity > transcription factor (TGA)
Identifier: 15.5.4.4.1
Parent bin: RNA biosynthesis > transcriptional regulation > bZIP  transcription factor superfamily > TGA transcription factor activity
